Treponema pallidum Japan326e

Carbohydrate-active enzymes of this genome, by CAZy family (locus or protein name [GenBank protein]).
Taxonomy ID: 160
Lineage: cellular organisms; Bacteria; Pseudomonadati; Spirochaetota; Spirochaetia; Treponematales; Treponemataceae; Treponema
Glycoside Hydrolases (GH) in 5 proteins; GlycosylTransferases (GT) in 5 proteins; Carbohydrate-Binding Modules (CBM) in 7 proteins

GH23 (1): KEA53_00210 [QUL24367.1]
GH23+CBM50+CBM50 (1): KEA53_03125 [QUL23968.1]
GH57 (2): KEA53_01780 [QUL24636.1]; KEA53_00765 [QUL24461.1]
GH63 (1): KEA53_04625 [QUL24234.1]
GT26 (1): KEA53_01415 [QUL24571.1]
GT28 (1): KEA53_02605 (MurG) [QUL24776.1]
GT51 (1): KEA53_03550 [QUL24039.1]
GT119 (2): KEA53_02485 (RodA) [QUL24759.1]; KEA53_01925 (FtsW) [QUL24661.1]
CBM50 (4): KEA53_03555 [QUL24829.1]; KEA53_00205 [QUL24366.1]; KEA53_00805 [QUL24469.1]; KEA53_01320 [QUL24556.1]
CBM50+CBM50 (2): KEA53_04310 [QUL24177.1]; KEA53_02200 [QUL24710.1]